# Pentose phosphate pathway - Xenorhabdus griffiniae
KEGG pathway xgr00030
Organism: Xenorhabdus griffiniae (Prokaryotes > Bacteria > Enterobacteria > Xenorhabdus)
Genes are placed on KEGG's reference pathway by orthology. The organism may not use every step.
Only part of this genome's gene assignments is listed here.
Class: Metabolism > Carbohydrate metabolism

Pentose phosphate pathway (Pentose phosphate cycle) (module M00004, complete in this genome):
Step 1: beta-D-Glucose 6-phosphate => D-Glucono-1,5-lactone 6-phosphate. beta-D-Glucose 6-phosphate + NADP+ <=> D-Glucono-1,5-lactone 6-phosphate + NADPH + H+ (R02736, EC 1.1.1.363, 1.1.1.49). Catalysed by glucose-6-phosphate 1-dehydrogenase: zwf (QL128_10760). Alternatively: beta-D-Glucose 6-phosphate + NAD+ <=> D-Glucono-1,5-lactone 6-phosphate + NADH + H+ (R10907, EC 1.1.1.363). Catalysed by glucose-6-phosphate 1-dehydrogenase: zwf.
Step 2: D-Glucono-1,5-lactone 6-phosphate => 6-Phospho-D-gluconate. D-Glucono-1,5-lactone 6-phosphate + H2O <=> 6-Phospho-D-gluconate (R02035, EC 3.1.1.31). Catalysed by 6-phosphogluconolactonase: pgl (QL128_13230).
Step 3: 6-Phospho-D-gluconate => D-Ribulose 5-phosphate. 6-Phospho-D-gluconate + NADP+ <=> D-Ribulose 5-phosphate + CO2 + NADPH + H+ (R01528, EC 1.1.1.44). Catalysed by 6-phosphogluconate dehydrogenase: gndA (QL128_12905). Alternatively: 6-Phospho-D-gluconate + NAD+ <=> D-Ribulose 5-phosphate + CO2 + NADH + H+ (R10221, EC 1.1.1.343). Catalysed by 6-phosphogluconate dehydrogenase: gndA.
Step 4: D-Ribulose 5-phosphate <=> D-Xylulose 5-phosphate (R01529, EC 5.1.3.1). Catalysed by ribulose-phosphate 3-epimerase: rpe (QL128_00250).
Step 5: From the product of step 3: D-Ribulose 5-phosphate <=> D-Ribose 5-phosphate. D-Ribose 5-phosphate <=> D-Ribulose 5-phosphate (R01056, EC 5.3.1.6). Catalysed by ribose 5-phosphate isomerase A: rpiA (QL128_04615).
Step 6: D-Ribose 5-phosphate + D-Xylulose 5-phosphate <=> Sedoheptulose 7-phosphate + D-Glyceraldehyde 3-phosphate. Sedoheptulose 7-phosphate + D-Glyceraldehyde 3-phosphate <=> D-Ribose 5-phosphate + D-Xylulose 5-phosphate (R01641, EC 2.2.1.1). Catalysed by transketolase: tkt (QL128_15775).
Step 7: Sedoheptulose 7-phosphate + D-Glyceraldehyde 3-phosphate <=> D-Erythrose 4-phosphate + D-Fructose 6-phosphate (R08575, EC 2.2.1.2). Catalysed by transaldolase: tal (QL128_17445).
Step 8: D-Erythrose 4-phosphate + D-Xylulose 5-phosphate <=> D-Fructose 6-phosphate + D-Glyceraldehyde 3-phosphate. D-Fructose 6-phosphate + D-Glyceraldehyde 3-phosphate <=> D-Erythrose 4-phosphate + D-Xylulose 5-phosphate (R01067, EC 2.2.1.1). Catalysed by transketolase: tkt.
Step 9: D-Fructose 6-phosphate <=> alpha-D-Glucose 6-phosphate. alpha-D-Glucose 6-phosphate <=> D-Fructose 6-phosphate (R13199, EC 5.3.1.9). Catalysed by glucose-6-phosphate isomerase: pgi (QL128_03380).
Step 10: alpha-D-Glucose 6-phosphate <=> beta-D-Glucose 6-phosphate (R02739, EC 5.3.1.9). Catalysed by glucose-6-phosphate isomerase: pgi.

Formaldehyde assimilation, ribulose monophosphate pathway (module M00345, partly present):
Step 1: D-Ribulose 5-phosphate + Formaldehyde <=> D-arabino-Hex-3-ulose 6-phosphate. Reaction R05338.
Step 2: D-arabino-Hex-3-ulose 6-phosphate <=> D-Fructose 6-phosphate. Reaction R05339.
Step 3: D-Fructose 6-phosphate => D-Fructose 1,6-bisphosphate. ATP + D-Fructose 6-phosphate <=> ADP + D-Fructose 1,6-bisphosphate (R00756, EC 2.7.1.11). Catalysed by 6-phosphofructokinase 1: pfkA (QL128_20395).
Step 4: D-Fructose 1,6-bisphosphate <=> D-Glyceraldehyde 3-phosphate. D-Fructose 1,6-bisphosphate <=> Glycerone phosphate + D-Glyceraldehyde 3-phosphate (R01068, EC 4.1.2.13). Catalysed by fructose-bisphosphate aldolase, class II: fbaA (QL128_15760); fructose-bisphosphate aldolase, class I: fbaB (QL128_07880).

Further reactions:
2-Dehydro-3-deoxy-6-phospho-D-gluconate <=> D-Glyceraldehyde 3-phosphate + Pyruvate (R05605, EC 4.1.2.14). Catalysed by 2-dehydro-3-deoxyphosphogluconate aldolase / (4S)-4-hydroxy-2-oxoglutarate aldolase: QL128_18430.
D-Ribose 5-phosphate <=> 5-Phospho-alpha-D-ribose 1-diphosphate. ATP + D-Ribose 5-phosphate <=> AMP + 5-Phospho-alpha-D-ribose 1-diphosphate (R01049, EC 2.7.6.1). Catalysed by ribose-phosphate pyrophosphokinase: prs (QL128_11160).
2-Dehydro-3-deoxy-D-gluconate => 2-Dehydro-3-deoxy-6-phospho-D-gluconate. ATP + 2-Dehydro-3-deoxy-D-gluconate <=> ADP + 2-Dehydro-3-deoxy-6-phospho-D-gluconate (R01541, EC 2.7.1.45). Catalysed by 2-dehydro-3-deoxygluconokinase: QL128_18425.
D-Fructose 1,6-bisphosphate => D-Fructose 6-phosphate. D-Fructose 1,6-bisphosphate + H2O <=> D-Fructose 6-phosphate + Orthophosphate (R00762, EC 3.1.3.11). Catalysed by fructose-1,6-bisphosphatase I: fbp (QL128_19230).
alpha-D-Glucose 6-phosphate <=> beta-D-Fructose 6-phosphate (R02740, EC 5.3.1.9). Catalysed by glucose-6-phosphate isomerase: pgi.
D-Gluconic acid => 6-Phospho-D-gluconate. ATP + D-Gluconic acid <=> ADP + 6-Phospho-D-gluconate (R01737, EC 2.7.1.12). Catalysed by gluconokinase: gntK (QL128_02975).
D-Ribose <=> D-Ribose 5-phosphate. ATP + D-Ribose <=> ADP + D-Ribose 5-phosphate (R01051, EC 2.7.1.15). Catalysed by ribokinase: rbsK (QL128_00180).
alpha-D-Ribose 1-phosphate <=> D-Ribose 5-phosphate (R01057, EC 5.4.2.2, 5.4.2.7). Catalysed by phosphoglucomutase: pgm (QL128_13455); phosphopentomutase: deoB (QL128_17590).
2-Deoxy-D-ribose 1-phosphate <=> 2-Deoxy-D-ribose 5-phosphate (R02749, EC 5.4.2.7). Catalysed by phosphopentomutase: deoB.
2-Deoxy-D-ribose 5-phosphate <=> D-Glyceraldehyde 3-phosphate. 2-Deoxy-D-ribose 5-phosphate <=> D-Glyceraldehyde 3-phosphate + Acetaldehyde (R01066, EC 4.1.2.4). Catalysed by deoxyribose-phosphate aldolase: deoC (QL128_17600).
Deoxyribose <=> 2-Deoxy-D-ribose 5-phosphate. 2-Deoxy-D-ribose 5-phosphate + ADP <=> Deoxyribose + ATP (R02750, EC 2.7.1.15). Catalysed by ribokinase: rbsK.

Modules complete in this genome:
Glucuronate degradation, glucuronate => pyruvate + glyceraldehyde-3P (M00061)
Pentose phosphate pathway (Pentose phosphate cycle) (M00004)
PRPP biosynthesis, ribose-5P => PRPP (M00005)
Pentose phosphate pathway, oxidative phase, glucose-6P => ribulose-5P (M00006)
Pentose phosphate pathway, non-oxidative phase, fructose-6P => ribose-5P (M00007)
